One subsystem of Path2Models BMID000000140895, a genome-scale metabolic model of Caldicellulosiruptor kristjanssonii (strain ATCC 700853 / DSM 12137 / I77R1B): 19 reactions and 19 genes.
The model assigns no subsystems; reactions are grouped by the KEGG pathway of their KEGG reaction, so a group may be only a fragment of its pathway. Arrows are two-way because the pipeline did not curate directions.

reaction | equation | compartment | EC | gene rule | PMID
chorismate:L-glutamine aminotransferase | chorismate(2-) + L-glutamine zwitterion <-> 4-amino-4-deoxychorismate(1-) + L-glutamate | intracellular | 2.6.1.85 | Calkr_0362 or MetaCyc_GI3P_372_MONOMER | -
4-amino-4-deoxychorismate pyruvate-lyase | H(+) + pyruvate + 4-aminobenzoate <-> 4-amino-4-deoxychorismate(1-) | intracellular | 4.1.3.38 | MetaCyc_GI3P_2023_MONOMER | -
Tetrahydrofolyl-[Glu](n):L-glutamate gamma-ligase (ADP-forming) | Tetrahydrofolyl-[Glu](n) + ATP + L-glutamate <-> Tetrahydrofolyl-[Glu](n) + ADP + phosphate | intracellular | 6.3.2.17 | Calkr_1475 | -
Tetrahydrofolate:L-glutamate gamma-ligase (ADP-forming) | ATP + (6S)-5,6,7,8-tetrahydrofolate + L-glutamate <-> a tetrahydrofolate-glutamate + ADP + phosphate | intracellular | 6.3.2.17 | Calkr_1475 | -
7,8-dihydropteroate:L-glutamate ligase (ADP-forming) | H(+) + dihydrofolate(2-) + ADP + phosphate <-> ATP + L-glutamate + 7,8-dihydropteroate | intracellular | 6.3.2.12, 6.3.2.17 | Calkr_1475 or MetaCyc_GI3P_1501_MONOMER | -
2-amino-4-hydroxy-6-hydroxymethyl-7,8-dihydropteridine-diphosphate:4-aminobenzoate 2-amino-4-hydroxydihydropteridine-6-methenyltransferase | 2-Amino-4-hydroxy-6-hydroxymethyl-7,8-dihydropteridine diphosphate + 4-aminobenzoate <-> diphosphate(3-) + 7,8-dihydropteroate | intracellular | 2.5.1.15 | Calkr_0187 or MetaCyc_GI3P_2017_MONOMER or MetaCyc_GI3P_193_MONOMER | -
2-amino-4-hydroxy-6-hydroxymethyl-7,8-dihydropteridine:4-aminobenzoate 2-amino-4-hydroxydihydropteridine-6-methenyltransferase | H2O + 7,8-dihydropteroate <-> 4-aminobenzoate + 2-amino-6-(hydroxymethyl)-7,8-dihydropteridin-4-ol | intracellular | 2.5.1.15 | Calkr_0187 | -
ATP:2-amino-4-hydroxy-6-hydroxymethyl-7,8-dihydropteridine 6'-pyrophosphotransferase | H(+) + 2-Amino-4-hydroxy-6-hydroxymethyl-7,8-dihydropteridine diphosphate + AMP <-> ATP + 2-amino-6-(hydroxymethyl)-7,8-dihydropteridin-4-ol | intracellular | 2.7.6.3 | Calkr_0189 or MetaCyc_GI3P_195_MONOMER | -
2-amino-4-hydroxy-6-(D-erythro-1,2,3-trihydroxypropyl)-7,8-dihydropteridine glycolaldehyde-lyase | 7,8-dihydroneopterin <-> glycolaldehyde + 2-amino-6-(hydroxymethyl)-7,8-dihydropteridin-4-ol | intracellular | 4.1.2.25 | - | -
GTP 8,9-lyase (cyclic pyranopterin monophosphate-forming) | H2O + GTP <-> diphosphate(3-) + cyclic pyranopterin monophosphate hydrate | intracellular | 4.1.99.18 | Calkr_1881 or Calkr_1882 | -
R04638 | H2O + 7,8-dihydroneopterin 3'-triphosphate(4-) <-> H(+) + diphosphate(3-) + 7,8-dihydroneopterin 3'-phosphate(2-) | intracellular | 3.6.1.-, 3.6.1.n4 | - | -
R04621 | phosphate + 7,8-dihydroneopterin <-> 7,8-dihydroneopterin 3'-phosphate(2-) + H2O | intracellular | 3.6.1.- | - | -
7-carboxy-7-carbaguanine:ammonia ligase (ADP-forming) | H(+) + H2O + 7-cyano-7-deazaguanine + ADP + phosphate <-> NH4(+) + ATP + 7-carboxy-7-deazaguanine | intracellular | 6.3.4.20 | Calkr_0165 | -
6-carboxy-5,6,7,8-tetrahydropterin ammonia-lyase | H(+) + 6-carboxy-5,6,7,8-tetrahydropterin <-> NH4(+) + 7-carboxy-7-deazaguanine | intracellular | 4.3.99.3 | Calkr_0170 | -
7-aminomethyl-7-carbaguanine:NADP+ oxidoreductase | 3 H(+) + 7-cyano-7-deazaguanine + 2 NADPH <-> 7-ammoniomethyl-7-deazaguanine + 2 NADP(+) | intracellular | 1.7.1.13 | Calkr_2516 or MetaCyc_GI3P_2573_MONOMER | -
5,6,7,8-tetrahydrofolate:NADP+ oxidoreductase | H(+) + dihydrofolate(2-) + NADPH <-> NADP(+) + (6S)-5,6,7,8-tetrahydrofolate | intracellular | 1.5.1.3 | MetaCyc_GI3P_1164_MONOMER | -
2-Amino-4-hydroxy-6-(erythro-1,2,3-trihydroxypropyl) dihydropteridine triphosphate phosphohydrolase (alkaline optimum) | 3 H2O + 7,8-dihydroneopterin 3'-triphosphate(4-) <-> 2 H(+) + 3 phosphate + 7,8-dihydroneopterin | intracellular | 3.1.3.1 | Calkr_2622 | -
2-amino-4-hydroxy-6-(erythro-1,2,3-trihydroxypropyl) dihydropteridine triphosphate lyase | H(+) + triphosphate(4-) + 6-pyruvoyl-5,6,7,8-tetrahydropterin <-> H(+) + 7,8-dihydroneopterin 3'-triphosphate(4-) | intracellular | 4.2.3.12 | Calkr_2221 | -
7,8-dihydroneopterin 3'-triphosphate acetaldehyde-lyase (6-carboxy-5,6,7,8-tetrahydropterin and triphosphate-forming) | H(+) + H2O + 7,8-dihydroneopterin 3'-triphosphate(4-) <-> 2 H(+) + 6-carboxy-5,6,7,8-tetrahydropterin + triphosphate(4-) + acetaldehyde | intracellular | 4.1.2.50 | Calkr_2221 | -

Subsystem: Folate biosynthesis